A KEGG organism pathway
Organism: Herbinix luporum (Prokaryotes > Bacteria > Clostridia > Herbinix)
Derived from the reference map by orthology, which does not show that the pathway is active here.

Reactions
  L-Tyrosine => L-Tyrosyl-tRNA(Tyr). ATP + L-Tyrosine + tRNA(Tyr) <=> AMP + Diphosphate + L-Tyrosyl-tRNA(Tyr) (R02918, EC 6.1.1.1). Catalysed by tyrosyl-tRNA synthetase: tyrS (SD1D_0945).
  L-Alanine => L-Alanyl-tRNA. ATP + L-Alanine + tRNA(Ala) <=> AMP + Diphosphate + L-Alanyl-tRNA (R03038, EC 6.1.1.7). Catalysed by alanyl-tRNA synthetase: alaS1 (SD1D_1051).
  L-Arginine => L-Arginyl-tRNA(Arg). ATP + L-Arginine + tRNA(Arg) <=> AMP + Diphosphate + L-Arginyl-tRNA(Arg) (R03646, EC 6.1.1.19). Catalysed by arginyl-tRNA synthetase: argS (SD1D_1763).
  L-Asparagine => L-Asparaginyl-tRNA(Asn). ATP + L-Asparagine + tRNA(Asn) <=> AMP + Diphosphate + L-Asparaginyl-tRNA(Asn) (R03648, EC 6.1.1.22). Catalysed by asparaginyl-tRNA synthetase: asnS (SD1D_2315).
  L-Asparaginyl-tRNA(Asn) => L-Aspartyl-tRNA(Asn). L-Asparaginyl-tRNA(Asn) + L-Glutamate + Orthophosphate + ADP <=> L-Aspartyl-tRNA(Asn) + L-Glutamine + ATP + H2O (R04212, EC 6.3.5.6). Catalysed by aspartyl-tRNA(Asn)/glutamyl-tRNA(Gln) amidotransferase subunit A: gatA (SD1D_0568); aspartyl-tRNA(Asn)/glutamyl-tRNA(Gln) amidotransferase subunit B: gatB (SD1D_0569); aspartyl-tRNA(Asn)/glutamyl-tRNA(Gln) amidotransferase subunit C: SD1D_0567.
  L-Cysteine => L-Cysteinyl-tRNA(Cys). ATP + L-Cysteine + tRNA(Cys) <=> AMP + Diphosphate + L-Cysteinyl-tRNA(Cys) (R03650, EC 6.1.1.16). Catalysed by cysteinyl-tRNA synthetase: cysS (SD1D_0578).
  Glutaminyl-tRNA => L-Glutamyl-tRNA(Gln). Glutaminyl-tRNA + L-Glutamate + Orthophosphate + ADP <=> L-Glutamyl-tRNA(Gln) + L-Glutamine + ATP + H2O (R03905, EC 6.3.5.7). Catalysed by aspartyl-tRNA(Asn)/glutamyl-tRNA(Gln) amidotransferase subunit A: gatA; aspartyl-tRNA(Asn)/glutamyl-tRNA(Gln) amidotransferase subunit B: gatB; aspartyl-tRNA(Asn)/glutamyl-tRNA(Gln) amidotransferase subunit C: SD1D_0567.
  Glycine => Glycyl-tRNA(Gly). ATP + Glycine + tRNA(Gly) <=> AMP + Diphosphate + Glycyl-tRNA(Gly) (R03654, EC 6.1.1.14). Catalysed by glycyl-tRNA synthetase: glyQS (SD1D_0472).
  L-Histidine => L-Histidyl-tRNA(His). ATP + L-Histidine + tRNA(His) <=> AMP + Diphosphate + L-Histidyl-tRNA(His) (R03655, EC 6.1.1.21). Catalysed by histidyl-tRNA synthetase: hisS (SD1D_0498).
  L-Isoleucine => L-Isoleucyl-tRNA(Ile). ATP + L-Isoleucine + tRNA(Ile) <=> AMP + Diphosphate + L-Isoleucyl-tRNA(Ile) (R03656, EC 6.1.1.5). Catalysed by isoleucyl-tRNA synthetase: ileS (SD1D_2330).
  L-Leucine => L-Leucyl-tRNA. ATP + L-Leucine + tRNA(Leu) <=> AMP + Diphosphate + L-Leucyl-tRNA (R03657, EC 6.1.1.4). Catalysed by leucyl-tRNA synthetase: leuS (SD1D_0697).
  L-Lysine => L-Lysyl-tRNA. ATP + L-Lysine + tRNA(Lys) <=> AMP + Diphosphate + L-Lysyl-tRNA (R03658, EC 6.1.1.6). Catalysed by lysyl-tRNA synthetase, class II: lysS (SD1D_2059).
  L-Methionine => L-Methionyl-tRNA. ATP + L-Methionine + tRNA(Met) <=> AMP + Diphosphate + L-Methionyl-tRNA (R03659, EC 6.1.1.10). Catalysed by methionyl-tRNA synthetase: metG (SD1D_0035), SD1D_0960.
  L-Methionyl-tRNA + 10-Formyltetrahydrofolate <=> Tetrahydrofolate + N-Formylmethionyl-tRNA (R03940, EC 2.1.2.9). Catalysed by methionyl-tRNA formyltransferase: fmt (SD1D_0801), SD1D_1295.
  L-Phenylalanine => L-Phenylalanyl-tRNA(Phe). ATP + L-Phenylalanine + tRNA(Phe) <=> AMP + Diphosphate + L-Phenylalanyl-tRNA(Phe) (R03660, EC 6.1.1.20). Catalysed by phenylalanyl-tRNA synthetase alpha chain: pheS (SD1D_1749); phenylalanyl-tRNA synthetase beta chain: SD1D_1748.
  L-Proline => L-Prolyl-tRNA(Pro). ATP + L-Proline + tRNA(Pro) <=> AMP + Diphosphate + L-Prolyl-tRNA(Pro) (R03661, EC 6.1.1.15). Catalysed by prolyl-tRNA synthetase: proS (SD1D_2360).
  L-Serine => L-Seryl-tRNA(Ser). ATP + L-Serine + tRNA(Ser) <=> AMP + Diphosphate + L-Seryl-tRNA(Ser) (R03662, EC 6.1.1.11). Catalysed by seryl-tRNA synthetase: SD1D_2246.
  L-Threonine => L-Threonyl-tRNA(Thr). ATP + L-Threonine + tRNA(Thr) <=> AMP + Diphosphate + L-Threonyl-tRNA(Thr) (R03663, EC 6.1.1.3). Catalysed by threonyl-tRNA synthetase: thrS (SD1D_0925).
  L-Tryptophan => L-Tryptophanyl-tRNA(Trp). ATP + L-Tryptophan + tRNA(Trp) <=> AMP + Diphosphate + L-Tryptophanyl-tRNA(Trp) (R03664, EC 6.1.1.2). Catalysed by tryptophanyl-tRNA synthetase: trpS (SD1D_0704).
  L-Valine => L-Valyl-tRNA(Val). ATP + L-Valine + tRNA(Val) <=> AMP + Diphosphate + L-Valyl-tRNA(Val) (R03665, EC 6.1.1.9). Catalysed by valyl-tRNA synthetase: valS (SD1D_1927).
  L-Aspartate => L-Aspartyl-tRNA(Asp). tRNA(Asp) + L-Aspartate + ATP <=> L-Aspartyl-tRNA(Asp) + Diphosphate + AMP (R05577, EC 6.1.1.12). Catalysed by aspartyl-tRNA synthetase: aspS (SD1D_0504).
  L-Glutamate => L-Glutamyl-tRNA(Glu). tRNA(Glu) + L-Glutamate + ATP <=> L-Glutamyl-tRNA(Glu) + Diphosphate + AMP (R05578, EC 6.1.1.17). Catalysed by glutamyl-tRNA synthetase: gltX (SD1D_2224).
  L-Serine => L-Seryl-tRNA(Sec). ATP + L-Serine + tRNA(Sec) <=> AMP + Diphosphate + L-Seryl-tRNA(Sec) (R08218, EC 6.1.1.11). Catalysed by seryl-tRNA synthetase: SD1D_2246.

Other genes on the map
  SD1D_0113: tRNA-Ala [K14218]
  SD1D_1909: tRNA-Ala [K14218]
  SD1D_2163: tRNA-Ala [K14218]
  SD1D_1792: tRNA-Arg [K14219]
  SD1D_2144: tRNA-Arg [K14219]
  SD1D_2155: tRNA-Arg [K14219]
  SD1D_2412: tRNA-Arg [K14219]
  SD1D_0115: tRNA-Asn [K14220]
  SD1D_2161: tRNA-Asn [K14220]
  SD1D_2275: tRNA-Asn [K14220]
  SD1D_0015: tRNA-Asp [K14221]
  SD1D_2158: tRNA-Asp [K14221]
  SD1D_0116: tRNA-Cys [K14222]
  SD1D_0118: tRNA-Cys [K14222]
  SD1D_2094: tRNA-Gln [K14223]
  SD1D_2142: tRNA-Gln [K14223]
  SD1D_0889: tRNA-Glu [K14224]
  SD1D_2160: tRNA-Glu [K14224]
  SD1D_0069: tRNA-Gly [K14225]
  SD1D_1876: tRNA-Gly [K14225]
  SD1D_1886: tRNA-Gly [K14225]
  SD1D_2145: tRNA-Gly [K14225]
  SD1D_2143: tRNA-His [K14226]
  SD1D_0013: tRNA-Ile [K14227]
  SD1D_0112: tRNA-Ile [K14227]
  SD1D_1634: tRNA-Leu [K14228]
  SD1D_2140: tRNA-Leu [K14228]
  SD1D_2156: tRNA-Leu [K14228]
  SD1D_2272: tRNA-Leu [K14228]
  SD1D_2276: tRNA-Leu [K14228]
  SD1D_0021: tRNA-Lys [K14229]
  SD1D_2141: tRNA-Lys [K14229]
  SD1D_2398: tRNA-Lys [K14229]
  SD1D_0019: tRNA-Met [K14230]
  SD1D_0189: tRNA-Met [K14230]
  SD1D_0574: tRNA-Met [K14230]
  SD1D_2159: tRNA-Met [K14230]
  SD1D_0020: tRNA-Phe [K14231]
  SD1D_1822: tRNA-Pro [K14232]
  SD1D_1975: tRNA-Pro [K14232]
  SD1D_2146: tRNA-Pro [K14232]
  SD1D_0009: tRNA-Ser [K14233]
  SD1D_1026: tRNA-Ser [K14233]
  SD1D_2167: tRNA-Ser [K14233]
  SD1D_2168: tRNA-Ser [K14233]
  SD1D_0017: tRNA-Thr [K14234]
  SD1D_1820: tRNA-Thr [K14234]
  SD1D_1976: tRNA-Thr [K14234]
  SD1D_0416: tRNA-Trp [K14235]
  SD1D_0018: tRNA-Tyr [K14236]
  SD1D_0016: tRNA-Val [K14237]
  SD1D_1910: tRNA-Val [K14237]
  SD1D_2157: tRNA-Val [K14237]

Name of this pathway: Aminoacyl-tRNA biosynthesis - Herbinix luporum
KEGG pathway hsd00970
Class: Genetic Information Processing > Translation
